Molybdopterin biosynthesis in Scleropages formosus

Class: Cofactor biosynthesis. Proteins placed by automatic annotation (unreviewed entries).

Member: molybdopterin synthase (EC 2.8.1.12). Genes: MOCS2 (A0A8C9U269)
  2 [molybdopterin-synthase sulfur-carrier protein]-C-terminal-Gly-aminoethanethioate + cyclic pyranopterin phosphate + H2O = molybdopterin + 2 [molybdopterin-synthase sulfur-carrier protein]-C-terminal Gly-Gly + 2 H(+) [RHEA:26333]
Member: molybdopterin molybdotransferase (EC 2.10.1.1); molybdopterin adenylyltransferase (EC 2.7.7.75). Genes: gphnb (A0A8C9R270), gphna (A0A8C9S2M9)
  adenylyl-molybdopterin + molybdate = Mo-molybdopterin + AMP + H(+) [RHEA:35047]
  molybdopterin + ATP + H(+) = adenylyl-molybdopterin + diphosphate [RHEA:31331]
Member: molybdopterin-synthase adenylyltransferase (EC 2.7.7.80); molybdopterin synthase sulfurtransferase (EC 2.8.1.11). Genes: MOCS3 (A0A8C9RJ78)
  [molybdopterin-synthase sulfur-carrier protein]-C-terminal Gly-Gly + ATP + H(+) = [molybdopterin-synthase sulfur-carrier protein]-C-terminal Gly-Gly-AMP + diphosphate [RHEA:43616]
  [molybdopterin-synthase sulfur-carrier protein]-C-terminal Gly-Gly-AMP + S-sulfanyl-L-cysteinyl-[cysteine desulfurase] + AH2 = [molybdopterin-synthase sulfur-carrier protein]-C-terminal-Gly-aminoethanethioate + L-cysteinyl-[cysteine desulfurase] + A + AMP + 2 H(+) [RHEA:48612]
Member: cyclic pyranopterin monophosphate synthase (EC 4.6.1.17); GTP 3',8-cyclase (EC 4.1.99.22). Genes: mocs1 (A0A8C9R712)
  (8S)-3',8-cyclo-7,8-dihydroguanosine 5'-triphosphate = cyclic pyranopterin phosphate + diphosphate [RHEA:49580]
  GTP + AH2 + S-adenosyl-L-methionine = (8S)-3',8-cyclo-7,8-dihydroguanosine 5'-triphosphate + 5'-deoxyadenosine + L-methionine + A + H(+) [RHEA:49576]
Other members. Genes: mocs2 (A0A8C9S3D3)
